Pathway: Nucleotide excision repair - Hymenobacter canadensis
KEGG pathway hcw03420
Organism: Hymenobacter canadensis (Prokaryotes > Bacteria > Bacteroidota > Hymenobacter)
Genes are placed on KEGG's reference pathway by orthology. The organism may not use every step.
Class: Genetic Information Processing > Replication and repair

Nucleotide excision repair (NER) is a mechanism to recognize and repair bulky DNA damage caused by compounds, environmental carcinogens, and exposure to UV-light. In humans hereditary defects in the NER pathway are linked to at least three diseases: xeroderma pigmentosum (XP), Cockayne syndrome (CS), and trichothiodystrophy (TTD). The repair of damaged DNA involves at least 30 polypeptides within two different sub-pathways of NER known as transcription-coupled repair (TCR-NER) and global genome repair (GGR-NER). TCR refers to the expedited repair of lesions located in the actively transcribed strand of genes by RNA polymerase II (RNAP II). In GGR-NER the first step of damage recognition involves XPC-hHR23B complex together with XPE complex (in prokaryotes, uvrAB complex). The following steps of GGR-NER and TCR-NER are similar.

## Genes
mfd (O3303_12805): transcription-repair coupling factor [K03723; EC 5.6.2.4]
uvrA (O3303_12730): excinuclease ABC subunit UvrA [K03701]
uvrA (O3303_16140): excinuclease ABC subunit UvrA [K03701]
uvrA (O3303_02770): excinuclease ABC subunit UvrA [K03701]
uvrB (O3303_12380): excinuclease ABC subunit UvrB [K03702]
uvrC (O3303_16805): excinuclease ABC subunit UvrC [K03703]
O3303_20440: AAA family ATPase [K03657; EC 5.6.2.4]
O3303_03860: UvrD-helicase domain-containing protein [K03657; EC 5.6.2.4]
polA (O3303_16570): DNA polymerase I [K02335; EC 2.7.7.7]
ligA (O3303_04675): NAD-dependent DNA ligase LigA [K01972; EC 6.5.1.2]
